# Amino sugar and nucleotide sugar metabolism - Macrococcus bovicus
KEGG pathway mboc00520
Organism: Macrococcus bovicus (Prokaryotes > Bacteria > Bacilli > Macrococcus)
Derived from the reference map by orthology, which does not show that the pathway is active here.
Only part of this genome's gene assignments is listed here.
Class: Metabolism > Glycan biosynthesis and metabolism

UDP-MurNAc biosynthesis, Fru-6P => UDP-MurNAc (module M00995, complete in this genome)
(1) D-Fructose 6-phosphate => D-Glucosamine 6-phosphate. L-Glutamine + D-Fructose 6-phosphate <=> L-Glutamate + D-Glucosamine 6-phosphate (R00768, EC 2.6.1.16). Catalysed by glutamine---fructose-6-phosphate transaminase (isomerizing): glmS (QSV55_02380).
(2) D-Glucosamine 6-phosphate <=> alpha-D-Glucosamine 1-phosphate. alpha-D-Glucosamine 1-phosphate <=> D-Glucosamine 6-phosphate (R02060, EC 5.4.2.10). Catalysed by phosphoglucosamine mutase: glmM (QSV55_02355).
(3) alpha-D-Glucosamine 1-phosphate => N-Acetyl-alpha-D-glucosamine 1-phosphate. Acetyl-CoA + alpha-D-Glucosamine 1-phosphate <=> CoA + N-Acetyl-alpha-D-glucosamine 1-phosphate (R05332, EC 2.3.1.157). Catalysed by bifunctional UDP-N-acetylglucosamine pyrophosphorylase / glucosamine-1-phosphate N-acetyltransferase: glmU (QSV55_11045).
(4) N-Acetyl-alpha-D-glucosamine 1-phosphate => UDP-N-acetyl-alpha-D-glucosamine. UTP + N-Acetyl-alpha-D-glucosamine 1-phosphate <=> Diphosphate + UDP-N-acetyl-alpha-D-glucosamine (R00416, EC 2.7.7.23). Catalysed by bifunctional UDP-N-acetylglucosamine pyrophosphorylase / glucosamine-1-phosphate N-acetyltransferase: glmU.
(5) UDP-N-acetyl-alpha-D-glucosamine => UDP-N-acetyl-3-(1-carboxyvinyl)-D-glucosamine. Reaction R00660.
(6) UDP-N-acetyl-3-(1-carboxyvinyl)-D-glucosamine => UDP-N-acetylmuramate. UDP-N-acetylmuramate + NAD+ <=> UDP-N-acetyl-3-(1-carboxyvinyl)-D-glucosamine + NADH + H+ (R03191, EC 1.3.1.98). Catalysed by UDP-N-acetylmuramate dehydrogenase: murB (QSV55_03050). Alternatively: UDP-N-acetylmuramate + NADP+ <=> UDP-N-acetyl-3-(1-carboxyvinyl)-D-glucosamine + NADPH + H+ (R03192, EC 1.3.1.98). Catalysed by UDP-N-acetylmuramate dehydrogenase: murB.

UDP-Glc biosynthesis, Glc => UDP-Glc (module M00549, complete in this genome)
(1) alpha-D-Glucose => alpha-D-Glucose 6-phosphate. ATP + alpha-D-Glucose <=> ADP + alpha-D-Glucose 6-phosphate (R01786, EC 2.7.1.2). Catalysed by glucokinase: QSV55_06470.
(2) alpha-D-Glucose 6-phosphate <=> D-Glucose 1-phosphate. D-Glucose 1-phosphate <=> alpha-D-Glucose 6-phosphate (R00959, EC 5.4.2.2). Catalysed by phosphoglucomutase: QSV55_04675.
(3) D-Glucose 1-phosphate <=> UDP-glucose. UTP + D-Glucose 1-phosphate <=> Diphosphate + UDP-glucose (R00289, EC 2.7.7.9). Catalysed by UTP--glucose-1-phosphate uridylyltransferase: galU (QSV55_04030).

Further reactions
* UDP-N-acetyl-alpha-D-glucosamine <=> UDP-N-acetyl-D-mannosamine (R00420, EC 5.1.3.14). Catalysed by UDP-N-acetylglucosamine 2-epimerase (non-hydrolysing): wecB (QSV55_10145).
* N-Acetyl-D-glucosamine 6-phosphate => D-Glucosamine 6-phosphate. N-Acetyl-D-glucosamine 6-phosphate + H2O <=> D-Glucosamine 6-phosphate + Acetate (R02059, EC 3.5.1.25). Catalysed by N-acetylglucosamine-6-phosphate deacetylase: nagA (QSV55_04955).
* N-Acetyl-D-glucosamine => N-Acetyl-D-glucosamine 6-phosphate. Protein N(pi)-phospho-L-histidine + N-Acetyl-D-glucosamine <=> Protein histidine + N-Acetyl-D-glucosamine 6-phosphate (R05199, EC 2.7.1.193). Catalysed by sugar PTS system EIIA component: QSV55_05830; N-acetylglucosamine PTS system EIICBA or EIICB component: nagE (QSV55_04960).
* N-Acetylmuramate => N-Acetylmuramic acid 6-phosphate. N-Acetylmuramate + Protein N(pi)-phospho-L-histidine <=> N-Acetylmuramic acid 6-phosphate + Protein histidine (R08559, EC 2.7.1.192). Catalysed by sugar PTS system EIIA component: QSV55_05830.
* alpha-D-Glucose 6-phosphate <=> beta-D-Fructose 6-phosphate (R02740, EC 5.3.1.9). Catalysed by glucose-6-phosphate isomerase: QSV55_03600.
* alpha-D-Glucose 6-phosphate <=> D-Fructose 6-phosphate (R13199, EC 5.3.1.9). Catalysed by glucose-6-phosphate isomerase: QSV55_03600.
* D-Glucose 1-phosphate <=> ADP-glucose. ATP + D-Glucose 1-phosphate <=> Diphosphate + ADP-glucose (R00948, EC 2.7.7.27). Catalysed by glucose-1-phosphate adenylyltransferase: QSV55_04690.
* D-Glucose => alpha-D-Glucose 6-phosphate. Protein N(pi)-phospho-L-histidine + D-Glucose <=> Protein histidine + alpha-D-Glucose 6-phosphate (R02738, EC 2.7.1.199). Catalysed by sugar PTS system EIIA component: QSV55_05830; glucose PTS system EIICBA or EIICB component: ptsG (QSV55_05625).

Modules complete in this genome
* UDP-Glc biosynthesis, Glc => UDP-Glc (M00549)
* UDP-GlcNAc biosynthesis, prokaryotes, Fru-6P => UDP-GlcNAc (M00909)
* UDP-MurNAc biosynthesis, Fru-6P => UDP-MurNAc (M00995)
